Organism: Helianthus annuus

Inferred computationally, by protein orthology, from the curated rice pathway; names of forms and residue numbers follow that pathway's proteins.

Steps:

Reaction 1: chlorophyllide a+phytyl-PP->chlorophyll a+diphosphate
Inputs: chlorophyllide a + phytyl-PP
Outputs: chlorophyll a + PPi
Compartment: plastid stroma
Catalysed by: LOC110865767, chlorophyll synthetase activity (EC 2.5.1.62)
Where:
  phytyl-PP = (E)-3,7,11,15-tetramethylhexadec-2-en-1-yl diphosphate

Members (1): LOC110865767

Pathway: Chlorophyll a biosynthesis I
Plant Reactome R-HAN-1119412

Part of: Cofactor biosyntheses